EMBL GEMs Carnobacterium pleistocenium FTR1: Glycolysis / Gluconeogenesis
Organism: Carnobacterium pleistocenium FTR1
22 reactions and 33 genes.
The model file names no subsystems; reactions are grouped by the subsystem or pathway that their identifiers have in BiGG, VMH, KEGG or MetaCyc, so a group may be only a fragment of its pathway.

1. Alcohol dehydrogenase (ethanol, NADP), EC 1.1.1.1, 1.1.1.184, 1.1.1.2
   Ethanol + NADP+ <=> Acetaldehyde + H+ + NADPH  (cytosol)
   Genes: WP_035054780.1

2. Enolase, EC 4.2.1.11
   D-Glycerate 2-phosphate <=> H2O + Phosphoenolpyruvate  (cytosol)
   Genes: WP_035054410.1

3. Pyruvate kinase, EC 2.7.1.40
   ADP + H+ + Phosphoenolpyruvate => ATP + Pyruvate  (cytosol)
   Genes: WP_035053229.1

4. L-lactate dehydrogenase, EC 1.1.1.27
   L-Lactate + NAD+ <=> H+ + NADH + Pyruvate  (cytosol)
   Genes: WP_035054718.1

5. Pyruvate dehydrogenase, EC 2.3.1.12
   CoA + NAD+ + Pyruvate => Acetyl-CoA + CO2 + NADH  (cytosol)
   Genes: (WP_035053398.1 and WP_035053400.1 and WP_035053402.1) or (WP_035053398.1 and WP_035053400.1 and WP_035053402.1 and WP_035053404.1)

6. Glycine-cleavage complex, EC 1.8.1.4
   NAD+ + Dihydrolipolprotein => H+ + NADH + Lipoylprotein  (cytosol)
   Genes: WP_035051823.1 or WP_035053398.1

7. Phosphoglycerate mutase, EC 5.4.2.12
   D-Glycerate 2-phosphate <=> 3-Phospho-D-glycerate  (cytosol)
   Genes: WP_035051719.1 or WP_035052068.1 or WP_035052351.1

8. Phosphoglycerate kinase, EC 2.7.2.3
   3-Phospho-D-glycerate + ATP <=> 3-Phospho-D-glyceroyl phosphate + ADP  (cytosol)
   Genes: WP_035054413.1

9. Glyceraldehyde-3-phosphate dehydrogenase, EC 1.2.1.59
   Glyceraldehyde 3-phosphate + NAD+ + Phosphate <=> 3-Phospho-D-glyceroyl phosphate + H+ + NADH  (cytosol)
   Genes: WP_035051109.1 or WP_035054415.1

10. Fructose 6-phosphate aldolase, EC 4.1.2
   D-Fructose 6-phosphate <=> Dihydroxyacetone + Glyceraldehyde 3-phosphate  (cytosol)
   Genes: WP_035052388.1

11. Fructose-bisphosphate aldolase, EC 4.1.2.13
   D-Fructose 1,6-bisphosphate <=> Dihydroxyacetone phosphate + Glyceraldehyde 3-phosphate  (cytosol)
   Genes: WP_035051294.1 or WP_035054562.1

12. Triose-phosphate isomerase, EC 5.3.1.1
   Dihydroxyacetone phosphate <=> Glyceraldehyde 3-phosphate  (cytosol)
   Genes: WP_035054412.1

13. Fructose-bisphosphatase, EC 3.1.3.11
   D-Fructose 1,6-bisphosphate + H2O => D-Fructose 6-phosphate + Phosphate  (cytosol)
   Genes: WP_035054395.1

14. Phosphofructokinase, EC 2.7.1.11
   ATP + D-Fructose 6-phosphate => ADP + D-Fructose 1,6-bisphosphate + H+  (cytosol)
   Genes: WP_035051296.1 or WP_035053232.1

15. Glucose-6-phosphate isomerase, EC 5.3.1.9
   D-Glucose 6-phosphate <=> D-Fructose 6-phosphate  (cytosol)
   Genes: WP_035054119.1

16. Glucose-6-phosphate phosphatase, EC 3.1.3.9
   D-Glucose 6-phosphate + H2O => D-Glucose + Phosphate  (cytosol)
   Genes: WP_035051524.1 or WP_035054576.1

17. Hexokinase (D-glucose:ATP), EC 2.7.1.2
   ATP + D-Glucose => ADP + D-Glucose 6-phosphate + H+  (cytosol)
   Genes: WP_051910470.1

18. 1,4-alpha-glucan branching enzyme (glycogen -> bglycogen), EC 2.4.1.18
   Glycogen => Branching glycogen  (cytosol)
   Genes: WP_051910442.1

19. Glycogen phosphorylase, EC 2.4.1.1
   Branching glycogen + Phosphate => D-Glucose 1-phosphate  (cytosol)
   Genes: WP_035051863.1

20. Glucose-1-phosphate adenylyltransferase, EC 2.7.7.27
   ATP + D-Glucose 1-phosphate + H+ => ADPglucose + Diphosphate  (cytosol)
   Genes: WP_035051860.1 or WP_035054426.1 or WP_035055094.1

21. Glycogen synthase (ADPGlc), EC 2.4.1.21
   ADPglucose => ADP + Glycogen + H+  (cytosol)
   Genes: WP_035051862.1 or WP_035052418.1

22. Glycogen phosphorylase
   Glycogen + Phosphate => D-Glucose 1-phosphate  (cytosol)
   Genes: WP_035051863.1 or WP_051910442.1